# 676759128 targets

Organism: Sisymbrium irio
Source: PlantRegMap
Method: promoter scan with the factor's binding motif, no further support

Genes with the motif in their promoter (1642):
676697490, 676697688, 676698278, 676698382, 676698472, 676698674, 676698698, 676698964, 676699192, 676699228, 676699526, 676699940, 676699954, 676699974, 676700672, 676700762, 676701378, 676701534, 676701620, 676701882, 676701954, 676702144, 676702426, 676702454, 676702728,
676702790, 676702808, 676702844, 676702850, 676702864, 676703024, 676703298, 676703504, 676703518, 676703520, 676703584, 676703640, 676703740, 676703794, 676703826, 676703828, 676703862, 676704082, 676704108, 676704194, 676704238, 676704344, 676704472, 676704484, 676704610,
676704618, 676704654, 676704658, 676704732, 676704744, 676704900, 676704954, 676704964, 676705054, 676705068, 676705114, 676705204, 676705302, 676705348, 676705478, 676705600, 676705658, 676705718, 676705758, 676705900, 676706092, 676706172, 676706362, 676706448, 676706472,
676706504, 676706706, 676706936, 676706954, 676706970, 676706972, 676706978, 676707000, 676707122, 676707134, 676707164, 676707210, 676707212, 676707422, 676707470, 676707494, 676707610, 676707616, 676707626, 676707674, 676707706, 676707844, 676707870, 676707878, 676707916,
676707996, 676708022, 676708032, 676708042, 676708060, 676708098, 676708146, 676708198, 676708226, 676708258, 676708372, 676708466, 676708530, 676708556, 676708562, 676708570, 676708610, 676708630, 676708808, 676708830, 676708926, 676708996, 676709026, 676709090, 676709108,
676709132, 676709188, 676709226, 676709278, 676709334, 676709340, 676709358, 676709612, 676709676, 676709704, 676709798, 676709804, 676709842, 676709916, 676709962, 676709968, 676709980, 676710218, 676710234, 676710454, 676710478, 676710494, 676710496, 676710554, 676710694,
676710744, 676710778, 676710792, 676710816, 676710832, 676710876, 676710934, 676711006, 676711098, 676711104, 676711106, 676711192, 676711358, 676711404, 676711422, 676711484, 676711500, 676711510, 676711538, 676711546, 676711554, 676711626, 676711678, 676711730, 676711732,
676711740, 676711860, 676711948, 676712062, 676712176, 676712186, 676712232, 676712350, 676712390, 676712480, 676712488, 676712594, 676712598, 676712660, 676712774, 676712834, 676712840, 676713090, 676713096, 676713412, 676713454, 676713456, 676713476, 676713520, 676713576,
676713606, 676713614, 676713712, 676713728, 676714086, 676714090, 676714114, 676714122, 676714166, 676714246, 676714268, 676714278, 676714302, 676714328, 676714406, 676714442, 676714582, 676714674, 676714776, 676714828, 676714982, 676715018, 676715078, 676715110, 676715166,
676715174, 676715186, 676715252, 676715304, 676715342, 676715370, 676715446, 676715448, 676715458, 676715550, 676715554, 676715558, 676715564, 676715658, 676715662, 676715672, 676715698, 676715714, 676715816, 676715856, 676715952, 676715978, 676715984, 676716082, 676716100,
676716226, 676716250, 676716292, 676716304, 676716316, 676716592, 676716670, 676716750, 676716904, 676716912, 676717008, 676717210, 676717242, 676717304, 676717314, 676717354, 676717368, 676717436, 676717550, 676717872, 676717896, 676717930, 676717960, 676718012, 676718078,
676718152, 676718204, 676718226, 676718234, 676718236, 676718340, 676718434, 676718456, 676718458, 676718570, 676718592, 676718598, 676718634, 676718638, 676718650, 676718672, 676718688, 676718752, 676718808, 676718830, 676718832, 676718852, 676718868, 676718876, 676718960,
676718990, 676719010, 676719064, 676719086, 676719090, 676719098, 676719100, 676719118, 676719130, 676719146, 676719172, 676719252, 676719422, 676719480, 676719550, 676719558, 676719658, 676719720, 676719892, 676719916, 676720030, 676720102, 676720122, 676720182, 676720240,
676720254, 676720282, 676720342, 676720344, 676720398, 676720440, 676720456, 676720460, 676720490, 676720614, 676720630, 676720664, 676720718, 676720734, 676720736, 676720918, 676720984, 676721094, 676721156, 676721286, 676721304, 676721378, 676721440, 676721564, 676721620,
676721630, 676721644, 676721752, 676721782, 676721786, 676721814, 676721822, 676721906, 676722010, 676722024, 676722068, 676722272, 676722394, 676722402, 676722410, 676722430, 676722486, 676722488, 676722552, 676722612, 676722646, 676722800, 676722854, 676722870, 676722890,
676722988, 676723024, 676723076, 676723114, 676723280, 676723452, 676723622, 676723624, 676723626, 676723738, 676723780, 676723822, 676723876, 676723890, 676723906, 676723920, 676723962, 676723998, 676724080, 676724084, 676724150, 676724154, 676724250, 676724320, 676724388,
676724470, 676724514, 676724568, 676724620, 676724664, 676724676, 676724918, 676725008, 676725098, 676725242, 676725500, 676725508, 676725960, 676725966, 676725994, 676725996, 676726020, 676726050, 676726064, 676726068, 676726188, 676726210, 676726298, 676726318, 676726374,
676726380, 676726484, 676726562, 676726676, 676726688, 676726908, 676726930, 676726944, 676726986, 676727120, 676727196, 676727284, 676727304, 676727328, 676727384, 676727398, 676727436, 676727490, 676727504, 676727546, 676727548, 676727556, 676727576, 676727636, 676727744,
676727748, 676727802, 676727864, 676727990, 676727994, 676728024, 676728068, 676728094, 676728110, 676728124, 676728146, 676728160, 676728196, 676728212, 676728256, 676728416, 676728448, 676728588, 676728616, 676728622, 676728700, 676728778, 676728794, 676728902, 676728928,
676728950, 676728980, 676729098, 676729158, 676729234, 676729438, 676729464, 676729492, 676729502, 676729536, 676729558, 676729754, 676729802, 676729832, 676729926, 676729930, 676729946, 676729948, 676729996, 676730042, 676730118, 676730348, 676730356, 676730500, 676730508,
676730528, 676730550, 676730628, 676730646, 676730786, 676730834, 676730886, 676730992, 676730994, 676731142, 676731156, 676731172, 676731174, 676731180, 676731372, 676731404, 676731462, 676731566, 676731632, 676731684, 676731762, 676731820, 676731822, 676731830, 676731840,
676731868, 676731968, 676731998, 676732134, 676732176, 676732288, 676732296, 676732324, 676732566, 676732626, 676732650, 676732664, 676732718, 676732734, 676732742, 676732746, 676732766, 676732768, 676732788, 676732838, 676732978, 676733052, 676733096, 676733100, 676733112,
676733230, 676733242, 676733266, 676733296, 676733342, 676733424, 676733432, 676733492, 676733494, 676733524, 676733534, 676733564, 676733766, 676733796, 676733814, 676733902, 676733966, 676734032, 676734086, 676734144, 676734242, 676734248, 676734286, 676734296, 676734342,
676734356, 676734364, 676734512, 676734572, 676734806, 676734848, 676734858, 676735080, 676735306, 676735308, 676735408, 676735452, 676735594, 676735688, 676735698, 676735774, 676735776, 676735784, 676735850, 676735860, 676735862, 676735956, 676736002, 676736070, 676736098,
676736166, 676736190, 676736450, 676736534, 676736570, 676736662, 676736688, 676736694, 676736716, 676736794, 676736868, 676736882, 676736944, 676736964, 676737058, 676737112, 676737116, 676737132, 676737230, 676737236, 676737246, 676737288, 676737290, 676737370, 676737372,
676737384, 676737388, 676737396, 676737416, 676737500, 676737518, 676737554, 676737594, 676737596, 676737610, 676737650, 676737672, 676737686, 676737708, 676737766, 676737884, 676737986, 676738132, 676738174, 676738270, 676738272, 676738364, 676738424, 676738528, 676738544,
676738604, 676738606, 676738614, 676738690, 676738734, 676738798, 676738808, 676738854, 676738878, 676738898, 676738902, 676738942, 676739058, 676739060, 676739212, 676739230, 676739232, 676739266, 676739356, 676739396, 676739600, 676739606, 676739622, 676739676, 676739764,
676739792, 676739838, 676739854, 676739960, 676740010, 676740102, 676740178, 676740270, 676740282, 676740566, 676740594, 676740644, 676740648, 676740658, 676740680, 676740710, 676740720, 676740806, 676740816, 676740818, 676740840, 676740898, 676740916, 676740918, 676741006,
676741046, 676741048, 676741068, 676741188, 676741190, 676741216, 676741322, 676741372, 676741558, 676741632, 676741652, 676741670, 676741694, 676741696, 676741700, 676741774, 676741794, 676741814, 676741958, 676742022, 676742052, 676742286, 676742370, 676742380, 676742602,
676742634, 676742672, 676742696, 676742722, 676742854, 676743086, 676743154, 676743176, 676743178, 676743190, 676743276, 676743344, 676743346, 676743350, 676743446, 676743468, 676743484, 676743572, 676743594, 676743612, 676743630, 676743654, 676743684, 676743698, 676743788,
676743830, 676743856, 676743978, 676744016, 676744028, 676744042, 676744284, 676744408, 676744592, 676744618, 676744714, 676744762, 676744794, 676744816, 676744878, 676744894, 676745018, 676745020, 676745098, 676745172, 676745222, 676745236, 676745252, 676745256, 676745298,
676745360, 676745374, 676745426, 676745456, 676745464, 676745530, 676745634, 676745670, 676745672, 676745706, 676745708, 676745828, 676745840, 676745848, 676745868, 676745986, 676746010, 676746188, 676746224, 676746290, 676746390, 676746408, 676746416, 676746432, 676746470,
676746484, 676746490, 676746516, 676746592, 676746644, 676746652, 676746668, 676746712, 676746814, 676746856, 676746858, 676746996, 676747002, 676747074, 676747118, 676747200, 676747202, 676747238, 676747256, 676747278, 676747330, 676747332, 676747390, 676747476, 676747502,
676747504, 676747626, 676747738, 676747938, 676747990, 676748052, 676748122, 676748198, 676748200, 676748228, 676748308, 676748336, 676748420, 676748458, 676748464, 676748484, 676748506, 676748516, 676748566, 676748584, 676748600, 676748686, 676748798, 676748810, 676748846,
676748854, 676748874, 676748908, 676748924, 676748982, 676749160, 676749214, 676749296, 676749298, 676749312, 676749444, 676749600, 676749680, 676749702, 676749760, 676749774, 676749810, 676749836, 676749896, 676750028, 676750030, 676750098, 676750188, 676750318, 676750334,
676750464, 676750468, 676750470, 676750544, 676750612, 676750732, 676750920, 676750926, 676750968, 676750990, 676751060, 676751142, 676751172, 676751418, 676751676, 676751766, 676751840, 676751930, 676752060, 676752112, 676752116, 676752198, 676752234, 676752282, 676752364,
676752526, 676752588, 676752748, 676752878, 676752946, 676752970, 676753046, 676753078, 676753130, 676753278, 676753428, 676753596, 676753640, 676753644, 676753646, 676753690, 676753786, 676753790, 676753886, 676753900, 676753930, 676754018, 676754024, 676754032, 676754056,
676754126, 676754132, 676754156, 676754160, 676754174, 676754194, 676754206, 676754208, 676754250, 676754256, 676754320, 676754356, 676754406, 676754436, 676754454, 676754506, 676754552, 676754576, 676754612, 676754618, 676754790, 676754832, 676754840, 676754882, 676754912,
676754926, 676755122, 676755156, 676755172, 676755178, 676755256, 676755374, 676755384, 676755408, 676755540, 676755544, 676755572, 676755640, 676755738, 676755758, 676755886, 676755908, 676755924, 676755938, 676755946, 676755958, 676756034, 676756178, 676756182, 676756332,
676756352, 676756366, 676756448, 676756478, 676756566, 676756608, 676756648, 676756828, 676756846, 676756866, 676756872, 676756920, 676756992, 676757110, 676757112, 676757168, 676757444, 676757496, 676757548, 676757568, 676757570, 676757574, 676757874, 676757974, 676758118,
676758432, 676758532, 676758534, 676758646, 676758686, 676758692, 676758694, 676758742, 676758760, 676758784, 676758804, 676758818, 676758908, 676758934, 676758950, 676759114, 676759142, 676759202, 676759270, 676759308, 676759338, 676759366, 676759544, 676759692, 676759800,
676759822, 676759826, 676759838, 676759926, 676759932, 676759952, 676759954, 676760004, 676760016, 676760018, 676760020, 676760028, 676760070, 676760230, 676760262, 676760300, 676760344, 676760348, 676760410, 676760440, 676760496, 676760534, 676760554, 676760608, 676760624,
676760752, 676760754, 676760788, 676760856, 676760888, 676760940, 676761060, 676761184, 676761218, 676761270, 676761292, 676761310, 676761380, 676761422, 676761446, 676761464, 676761590, 676761718, 676761772, 676761878, 676761898, 676762014, 676762058, 676762136, 676762180,
676762182, 676762268, 676762376, 676762422, 676762424, 676762450, 676762476, 676762548, 676762684, 676762748, 676762770, 676762784, 676762842, 676762900, 676762988, 676763092, 676763096, 676763342, 676763358, 676763478, 676763480, 676763514, 676763524, 676763638, 676763754,
676763844, 676763892, 676763918, 676763982, 676764044, 676764084, 676764120, 676764216, 676764266, 676764276, 676764326, 676764368, 676764420, 676764726, 676764814, 676764840, 676764872, 676764964, 676764974, 676764998, 676765000, 676765022, 676765198, 676765270, 676765492,
676765506, 676765594, 676765724, 676765744, 676765790, 676765806, 676765872, 676765892, 676765900, 676765958, 676766008, 676766026, 676766038, 676766094, 676766252, 676766370, 676766406, 676766596, 676766650, 676766806, 676766812, 676766946, 676766948, 676766950, 676766996,
676767052, 676767322, 676767558, 676767588, 676767616, 676767668, 676767670, 676767698, 676767716, 676767722, 676767746, 676767794, 676767868, 676767906, 676767936, 676767952, 676767960, 676767990, 676768090, 676768162, 676768238, 676768374, 676768570, 676768636, 676768670,
676768708, 676768806, 676768894, 676768896, 676768904, 676768918, 676768958, 676768960, 676768974, 676769030, 676769088, 676769094, 676769138, 676769144, 676769264, 676769276, 676769302, 676769326, 676769342, 676769358, 676769396, 676769422, 676769734, 676769742, 676769766,
676769774, 676769778, 676769864, 676769874, 676769876, 676769878, 676769976, 676770090, 676770130, 676770156, 676770176, 676770198, 676770258, 676770292, 676770326, 676770370, 676770396, 676770582, 676770586, 676770652, 676770658, 676770696, 676770744, 676770760, 676770822,
676771086, 676771110, 676771168, 676771284, 676771288, 676771444, 676771510, 676771534, 676771544, 676771546, 676771552, 676771574, 676771732, 676771740, 676771752, 676771770, 676771790, 676771798, 676771900, 676771954, 676771980, 676772058, 676772066, 676772284, 676772290,
676772300, 676772378, 676772528, 676772546, 676772574, 676772726, 676772744, 676772768, 676772770, 676772784, 676772788, 676772816, 676772818, 676772842, 676772872, 676772884, 676772958, 676772984, 676773012, 676773038, 676773040, 676773100, 676773126, 676773134, 676773136,
676773224, 676773288, 676773444, 676773488, 676773662, 676773668, 676773706, 676773770, 676773774, 676773820, 676773840, 676773924, 676773946, 676773980, 676773994, 676774012, 676774040, 676774084, 676774130, 676774152, 676774156, 676774324, 676774420, 676774564, 676774616,
676774646, 676774712, 676774742, 676774822, 676774834, 676774934, 676775028, 676775098, 676775110, 676775114, 676775136, 676775142, 676775206, 676775324, 676775360, 676775584, 676775586, 676775594, 676775606, 676775666, 676775698, 676775736, 676775754, 676775804, 676775854,
676775952, 676776088, 676776134, 676776178, 676776196, 676776212, 676776238, 676776352, 676776354, 676776414, 676776474, 676776630, 676776652, 676776846, 676777022, 676777060, 676777088, 676777102, 676777104, 676777146, 676777188, 676777300, 676777336, 676777580, 676777648,
676777652, 676777744, 676777834, 676777958, 676778072, 676778106, 676778356, 676778410, 676778416, 676778422, 676778448, 676778526, 676778600, 676778610, 676778656, 676778768, 676778804, 676778868, 676778892, 676778996, 676779014, 676779038, 676779044, 676779204, 676779252,
676779286, 676779474, 676779476, 676779566, 676779582, 676779588, 676779598, 676779600, 676779666, 676779736, 676779878, 676779898, 676780180, 676780310, 676780348, 676780368, 676780454, 676780810, 676781014, 676781058, 676781128, 676781142, 676781154, 676781224, 676781308,
676781320, 676781472, 676781494, 676781516, 676781564, 676781572, 676781604, 676781606, 676781656, 676781682, 676781688, 676781842, 676781984, 676782038, 676782050, 676782356, 676782446, 676782530, 676782602, 676782634, 676782702, 676782728, 676782820, 676782888, 676782896,
676783052, 676783208, 676783216, 676783238, 676783278, 676783308, 676783394, 676783404, 676783442, 676783506, 676783522, 676783544, 676783588, 676783658, 676783682, 676783720, 676783754, 676783758, 676783942, 676784032, 676784062, 676784090, 676784138, 676784302, 676784390,
676784440, 676784444, 676784466, 676784562, 676784564, 676784726, 676784768, 676784824, 676784828, 676784836, 676784866, 676784908, 676784996, 676785034, 676785096, 676785098, 676785100, 676785112, 676785176, 676785202, 676785302, 676785324, 676785410, 676785412, 676785426,
676785522, 676785694, 676785728, 676785776, 676785810, 676785820, 676785870, 676785878, 676785882, 676786050, 676786068, 676786146, 676786360, 676786400, 676786502, 676786662, 676786732, 676786788, 676786836, 676786848, 676786876, 676786896, 676786938, 676787064, 676787066,
676787090, 676787222, 676787254, 676787264, 676787396, 676787444, 676787456, 676787480, 676787612, 676787634, 676787644, 676787682, 676787696, 676787706, 676787760, 676787772, 676787864, 676787882, 676787912, 676787930, 676787966, 676788006, 676788040, 676788060, 676788104,
676788212, 676788272, 676788434, 676788462, 676788502, 676788512, 676788640, 676788726, 676788728, 676788866, 676788888, 676788932, 676788994, 676789162, 676789168, 676789242, 676789268, 676789376, 676789412, 676789560, 676789574, 676789622, 676789738, 676789848, 676789860,
676789964, 676789966, 676789986, 676790044, 676790052, 676790106, 676790114, 676790116, 676790128, 676790206, 676790226, 676790354, 676790374, 676790416, 676790426, 676790572, 676790582, 676790602, 676790630, 676790738, 676790752, 676790772, 676790824, 676790842, 676790920,
676791164, 676791230, 676791302, 676791336, 676791374, 676791398, 676791524, 676791548, 676791586, 676791630, 676791656, 676791660, 676791666, 676791832, 676791848, 676791874, 676791906, 676791910, 676791912, 676791964, 676791990, 676791992, 676792320, 676792470, 676792486,
676792576, 676792580, 676792658, 676792696, 676792746, 676792760, 676792798, 676792896, 676792980, 676793056, 676793072, 676793082, 676793302, 676793336, 676793420, 676793502, 676793600, 676793666, 676793742, 676793766, 676793776, 676793842, 676793844, 676794012, 676794054,
676794072, 676794158, 676794250, 676794280, 676794338, 676794346, 676794362, 676794520, 676794680, 676794682, 676794756, 676794770, 676794824, 676794870, 676794874, 676794970, 676795014
